Protein processing in endoplasmic reticulum - Cajanus cajan (pigeon pea)
KEGG pathway ccaj04141
Organism: Cajanus cajan (pigeon pea) (Eukaryotes > Plants > Eudicots > Pea family)
Projected from a reference pathway through KEGG orthologs, so not all of it need apply to this organism.
Class: Genetic Information Processing > Folding, sorting and degradation

The endoplasmic reticulum (ER) is a subcellular organelle where proteins are folded with the help of lumenal chaperones. Newly synthesized peptides enter the ER via the sec61 pore and are glycosylated. Correctly folded proteins are packaged into transport vesicles that shuttle them to the Golgi complex. Misfolded proteins are retained within the ER lumen in complex with molecular chaperones. Proteins that are terminally misfolded bind to BiP and are directed toward degradation through the proteasome in a process called ER-associated degradation (ERAD). Accumulation of misfolded proteins in the ER causes ER stress and activates a signaling pathway called the unfolded protein response (UPR). In certain severe situations, however, the protective mechanisms activated by the UPR are not sufficient to restore normal ER function and cells die by apoptosis.

## Interactions and regulation (reference wiring, genes placed by orthology)
  Key: -> activation, -| inhibition, => induced expression, =| repressed expression, --- binding, -+- dissociation, ..> indirect effect, -/- lost interaction, ... state change.
  109811265 [SEC13]/109816823 [SEC13]/109798372 [SEC31] --- ERMO2 group (ERMO2, 109789500 [SEC23], 109797105 [SEC23], 109808318 [SEC23], 109809267 [SEC23], 109796070 [SEC24]); 109793045 [SAR1] group (109793045 [SAR1], 109797481 [SAR1], 109807725 [SAR1], 109807726 [SAR1], 109814973 [SAR1], 109814975 [SAR1], 109819207 [SAR1], 109819228 [SAR1])
  PHF1/109787703 [PREB] -> 109793045 [SAR1] group
  109813585 [ERO1L] -> PDIL1-6 group (PDIL1-6, PDIL5-2, UNE5, PDIL2-2, 109788111 [PDIA1], 109799119 [PDIA1], 109808189 [PDIA1], 109808969 [PDIA1], 109816077 [PDIA1], 109815243 [PDIA6])
  109795444 [BCAP31] group (109795444 [BCAP31], 109814226 [BCAP31], 109816388 [BCAP31], 109817401 [BCAP31]) --- the complex of 109788546 [SSR1]/109801763 [SSR2] + SCY1 group (SCY1, 109788478 [SEC61A], 109811935 [SEC61A], 109790799 [SEC61B], 109819049 [SEC61B], 109804224 [SEC61G], 109807272 [SEC61G])
  PUX2 group (PUX2, 109791269 [UBXN1_4], 109796917 [NSFL1C], 109804201 [NSFL1C], 109808371 [NSFL1C]) --- 109796588 [VCP] group (109796588 [VCP], 109798889 [VCP], 109808141 [VCP], 109811596 [VCP], 109813568 [VCP])
  109797161 [NPLOC4] --- 109796588 [VCP] group; UFD1 group (UFD1, 109799199 [UFD1], 109802405 [UFD1], 109805977 [UFD1])

## Genes
  109788478: protein transport protein Sec61 subunit alpha [K10956]
  SCY1 (109788866): preprotein translocase subunit SECY, chloroplastic isoform X1 [K10956]
  109811935: protein transport protein Sec61 subunit alpha [K10956]
  109790799: protein transport protein Sec61 subunit beta [K09481]
  109819049: protein transport protein Sec61 subunit beta [K09481]
  109804224: protein transport protein Sec61 subunit gamma [K07342]
  109807272: protein transport protein Sec61 subunit gamma [K07342]
  109800415: uncharacterized protein LOC109800415 isoform X1 [K12275]
  109788780: dnaJ protein ERDJ2A [K09540]
  109802361: dolichyl-diphosphooligosaccharide--protein glycosyltransferase subunit 1A [K12666]
  109810605: dolichyl-diphosphooligosaccharide--protein glycosyltransferase subunit 1B [K12666]
  109790098: dolichyl-diphosphooligosaccharide--protein glycosyltransferase subunit 2 [K12667]
  109792854: dolichyl-diphosphooligosaccharide--protein glycosyltransferase subunit 2 [K12667]
  ATDAD1 (109799894): dolichyl-diphosphooligosaccharide--protein glycosyltransferase subunit DAD1 [K12668]
  DGL1 (109801456): dolichyl-diphosphooligosaccharide--protein glycosyltransferase 48 kDa subunit [K12670]
  STT3A (109788666): dolichyl-diphosphooligosaccharide--protein glycosyltransferase subunit STT3A [K07151; EC 2.4.99.18]
  STT3B (109796183): LOW QUALITY PROTEIN: dolichyl-diphosphooligosaccharide--protein glycosyltransferase subunit STT3B [K07151; EC 2.4.99.18]
  109788424: probable dolichyl-diphosphooligosaccharide--protein glycosyltransferase subunit 3B [K19478]
  109798250: oligosaccharyltransferase complex subunit ostc [K26501]
  109809217: transmembrane protein 258 [K26502]
  109795979: protein KRTCAP2 homolog [K28202]
  109810676: mannosyl-oligosaccharide glucosidase GCS1 [K01228; EC 3.2.1.106]
  109810719: mannosyl-oligosaccharide glucosidase GCS1 [K01228; EC 3.2.1.106]
  109796174: LOW QUALITY PROTEIN: heat shock 70 kDa protein 17 [K09486]
  109818463: luminal-binding protein 4 [K09490; EC 5.6.1.10]
  109818465: luminal-binding protein [K09490; EC 5.6.1.10]
  ATERDJ3B (109814761): dnaJ protein ERDJ3B [K09517]
  P58IPK (109798154): dnaJ protein P58IPK homolog [K09523]
  SHD (109789169): endoplasmin homolog isoform X1 [K09487]
  HSP89.1 (109814326): heat shock protein 90-6, mitochondrial [K09487]
  CR88 (109816537): heat shock protein 90-5, chloroplastic [K09487]
  RSW3 (109814841): probable glucan 1,3-alpha-glucosidase [K05546; EC 3.2.1.207]
  PSL4 (109817495): glucosidase 2 subunit beta [K08288]
  109806040: calnexin homolog [K08054]
  CNX1 (109806041): calnexin homolog [K08054]
  109813683: calnexin homolog [K08054]
  CRT3 (109800214): calreticulin-3 [K08057]
  109802523: calreticulin-3 [K08057]
  CRT1A (109819226): calreticulin [K08057]
  109807339: mannosyl-oligosaccharide 1,2-alpha-mannosidase MNS2 [K01230; EC 3.2.1.113]
  109816992: mannosyl-oligosaccharide 1,2-alpha-mannosidase MNS1 [K01230; EC 3.2.1.113]
  MNS3 (109789197): mannosyl-oligosaccharide 1,2-alpha-mannosidase MNS3 [K23741; EC 3.2.1.209]
  109787703: SEC12-like protein 2 isoform X1 [K14003]
  PHF1 (109805342): SEC12-like protein 1 isoform X1 [K14003]
  109793045: GTP-binding protein SAR1B [K07953; EC 3.6.5.-]
  109797481: GTP-binding protein SAR1A [K07953; EC 3.6.5.-]
  109807725: GTP-binding protein SAR1A [K07953; EC 3.6.5.-]
  109807726: GTP-binding protein SAR1A [K07953; EC 3.6.5.-]
  109814973: GTP-binding protein SAR1A [K07953; EC 3.6.5.-]
  109814975: GTP-binding protein SAR1A [K07953; EC 3.6.5.-]
  109819207: GTP-binding protein SAR1A [K07953; EC 3.6.5.-]
  109819228: GTP-binding protein SAR1A [K07953; EC 3.6.5.-]
  109811265: protein transport protein SEC13 homolog B [K14004]
  109816823: protein transport protein SEC13 homolog B [K14004]
  109798372: protein transport protein SEC31 homolog B isoform X1 [K14005]
  109789500: protein transport protein SEC23 [K14006]
  109797105: protein transport protein SEC23 [K14006]
  109808318: protein transport protein SEC23 [K14006]
  109809267: protein transport protein SEC23 isoform X2 [K14006]
  ERMO2 (109795781): protein transport protein Sec24-like At3g07100 [K14007]
  109796070: protein transport protein Sec24-like At4g32640 [K14007]
  EBS1 (109803127): UDP-glucose:glycoprotein glucosyltransferase [K11718; EC 2.4.1.-]
  109793983: alpha-mannosidase I MNS5 isoform X1 [K10084]
  109807330: alpha-mannosidase I MNS4 [K10085]
  109788111: protein disulfide isomerase-like 1-4 [K09580; EC 5.3.4.1]
  PDIL1-6 (109792711): protein disulfide isomerase-like 1-6 [K09580; EC 5.3.4.1]
  109799119: protein disulfide isomerase-like 1-4 [K09580; EC 5.3.4.1]
  109808189: protein disulfide-isomerase [K09580; EC 5.3.4.1]
  109808969: protein disulfide-isomerase [K09580; EC 5.3.4.1]
  PDIL5-2 (109812193): protein disulfide-isomerase 5-2 [K09580; EC 5.3.4.1]
  109816077: protein disulfide-isomerase isoform X1 [K09580; EC 5.3.4.1]
  UNE5 (109796944): probable protein disulfide-isomerase A6 [K09584; EC 5.3.4.1]
  109815243: probable protein disulfide-isomerase A6 [K09584; EC 5.3.4.1]
  PDIL2-2 (109816507): protein disulfide isomerase-like 2-3 [K09584; EC 5.3.4.1]
  109813585: endoplasmic reticulum oxidoreductin-1 [K10950; EC 1.8.4.-]
  OS9 (109789890): protein OS-9 homolog [K10088]
  109788546: translocon-associated protein subunit alpha [K13249]
  109801763: translocon-associated protein subunit beta [K13250]
  109795444: uncharacterized protein LOC109795444 [K14009]
  109814226: B-cell receptor-associated protein 31 [K14009]
  109816388: uncharacterized protein LOC109816388 [K14009]
  109817401: B-cell receptor-associated protein 31 [K14009]
  DER2.1 (109795471): derlin-2.2 [K13989]
  DER1 (109799722): derlin-1 [K13989]
  109819078: derlin-1.1 [K13989]
  109791269: UBX domain-containing protein 1 [K24348]
  PUX2 (109804226): plant UBX domain-containing protein 2 [K14011]
  109796917: plant UBX domain-containing protein 4 [K14012]
  109804201: plant UBX domain-containing protein 4 [K14012]
  109808371: plant UBX domain-containing protein 4 [K14012]
  109796588: cell division cycle protein 48 homolog [K13525]
  109798889: cell division cycle protein 48 homolog [K13525]
  109808141: cell division cycle protein 48 homolog [K13525]
  109811596: cell division cycle protein 48 homolog [K13525]
  109813568: cell division cycle protein 48 homolog [K13525]
  109797161: NPL4-like protein 2 [K14015]
  109799199: ubiquitin recognition factor in ER-associated degradation protein 1 [K14016]
  109802405: ubiquitin fusion degradation protein 1 homolog isoform X1 [K14016]
  UFD1 (109803995): ubiquitin recognition factor in ER-associated degradation protein 1 [K14016]
  109805977: ubiquitin recognition factor in ER-associated degradation protein 1 [K14016]
  109787854: heat shock 70 kDa protein [K03283]
  109787856: heat shock 70 kDa protein [K03283]
  109788565: heat shock 70 kDa protein [K03283]
  109796198: heat shock cognate 70 kDa protein 2 [K03283]
  109798418: heat shock cognate 70 kDa protein 2 [K03283]
  109802426: probable mediator of RNA polymerase II transcription subunit 37c [K03283]
  109802427: probable mediator of RNA polymerase II transcription subunit 37c [K03283]
  109802428: probable mediator of RNA polymerase II transcription subunit 37c [K03283]
  109802797: probable mediator of RNA polymerase II transcription subunit 37c [K03283]
  109802799: probable mediator of RNA polymerase II transcription subunit 37c [K03283]
  109803624: stromal 70 kDa heat shock-related protein, chloroplastic [K03283]
  109806299: heat shock cognate 70 kDa protein 2 [K03283]
  109807362: probable mediator of RNA polymerase II transcription subunit 37c [K03283]
  109807442: probable mediator of RNA polymerase II transcription subunit 37c [K03283]
  109811856: heat shock 70 kDa protein [K03283]
  109812386: probable mediator of RNA polymerase II transcription subunit 37c [K03283]
  109812396: heat shock cognate 70 kDa protein 2 [K03283]
  109812397: probable mediator of RNA polymerase II transcription subunit 37c [K03283]
  109812398: probable mediator of RNA polymerase II transcription subunit 37c [K03283]
  109812404: probable mediator of RNA polymerase II transcription subunit 37c isoform X1 [K03283]
  109812433: heat shock cognate 70 kDa protein 2 [K03283]
  109816171: probable mediator of RNA polymerase II transcription subunit 37c [K03283]
  109788513: dnaJ protein homolog [K09503]
  109788973: dnaJ protein homolog [K09503]
  109815896: dnaJ protein homolog 1 [K09503]
  109791872: chaperone protein dnaJ 49 [K09518]
  109803403: chaperone protein dnaJ 49 [K09518]
  109789073: heat shock protein 83 isoform X1 [K04079]
  109789122: uncharacterized protein LOC109789122 [K04079]
  109791681: F-box/kelch-repeat protein At3g06240 [K04079]
  109791684: F-box/kelch-repeat protein At3g06240 isoform X1 [K04079]
  109800130: F-box/kelch-repeat protein At3g06240 [K04079]
  109803438: heat shock protein 83 [K04079]
  109806472: putative F-box protein At3g16210 isoform X1 [K04079]
  109813107: heat shock cognate protein 80 [K04079]
  109814325: heat shock cognate protein 80 [K04079]
  FES1A (109793017): hsp70 nucleotide exchange factor FES1 [K09562]
  109793582: nucleotide exchange factor SIL1 isoform X1 [K09562]
  109790030: 17.1 kDa class II heat shock protein [K13993]
  109790764: 18.1 kDa class I heat shock protein [K13993]
  109790916: 17.3 kDa class I heat shock protein [K13993]
  109790917: 18.5 kDa class I heat shock protein [K13993]
  109791344: 17.5 kDa class I heat shock protein [K13993]
  109791820: 17.9 kDa class II heat shock protein [K13993]
  109792106: 16.9 kDa class I heat shock protein 2 [K13993]
  109793263: 18.1 kDa class I heat shock protein-like [K13993]
  109793844: 22.0 kDa class IV heat shock protein [K13993]
  109794504: class I heat shock protein [K13993]
  109795287: 15.4 kDa class V heat shock protein [K13993]
  109798887: heat shock 22 kDa protein, mitochondrial isoform X1 [K13993]
  109799673: small heat shock protein, chloroplastic isoform X2 [K13993]
  109803476: 17.3 kDa class I heat shock protein [K13993]
  109803573: 17.5 kDa class I heat shock protein [K13993]
  109803917: 17.3 kDa class I heat shock protein [K13993]
  109804327: 17.3 kDa class I heat shock protein-like [K13993]
  109806468: 16.9 kDa class I heat shock protein 3 [K13993]
  109807856: 17.4 kDa class III heat shock protein [K13993]
  ATHSP22.0 (109809228): 22.0 kDa class IV heat shock protein [K13993]
  109809564: 26.5 kDa heat shock protein, mitochondrial [K13993]
  HSP21 (109809580): small heat shock protein, chloroplastic [K13993]
  109811278: small heat shock protein, chloroplastic [K13993]
  109813891: 18.2 kDa class I heat shock protein [K13993]
  109815433: class I heat shock protein-like [K13993]
  109818553: 15.7 kDa heat shock protein, peroxisomal [K13993]
  109818690: 18.1 kDa class I heat shock protein-like [K13993]
  109818696: 17.5 kDa class I heat shock protein [K13993]
  109818697: 17.5 kDa class I heat shock protein [K13993]
  109818699: 17.3 kDa class I heat shock protein [K13993]
  109788692: ubiquitin thioesterase OTU1 [K13719; EC 3.1.2.-]
  109800103: phospholipase A-2-activating protein [K14018]
  109801548: ubiquitin receptor RAD23c [K10839]
  109805951: ubiquitin receptor RAD23d [K10839]
  109808312: ubiquitin receptor RAD23b [K10839]
  109818572: ubiquitin receptor RAD23c [K10839]
  109798466: ubiquitin domain-containing protein DSK2a isoform X1 [K04523]
  109799981: ubiquitin domain-containing protein DSK2b isoform X1 [K04523]
  PNG1 (109795837): peptide-N(4)-(N-acetyl-beta- glucosaminyl)asparagine amidase isoform X1 [K01456; EC 3.5.1.52]
  109788593: ataxin-3 homolog [K11863; EC 3.4.22.-]
  109788132: probable ubiquitin conjugation factor E4 [K10597; EC 2.3.2.27]
  109808178: eukaryotic translation initiation factor 2 subunit alpha homolog [K03237]
  S1P (109800131): subtilisin-like protease SBT6.1 isoform X1 [K08653; EC 3.4.21.112]
  109807982: membrane-bound transcription factor site-2 protease homolog isoform X1 [K07765; EC 3.4.24.85]
  109800128: serine/threonine-protein kinase/endoribonuclease IRE1a [K08852; EC 2.7.11.1, 3.1.26.-]
  109811494: serine/threonine-protein kinase/endoribonuclease IRE1a isoform X1 [K08852; EC 2.7.11.1, 3.1.26.-]
  CER9 (109816138): probable E3 ubiquitin ligase SUD1 isoform X1 [K10661; EC 2.3.2.27]
  109790588: ubiquitin-conjugating enzyme E2 32 [K10578; EC 2.3.2.23]
  109807378: ubiquitin-conjugating enzyme E2 32 [K10578; EC 2.3.2.23]
  UBC32 (109807577): ubiquitin-conjugating enzyme E2 32 [K10578; EC 2.3.2.23]
  109817521: ubiquitin-conjugating enzyme E2 34 [K04554; EC 2.3.2.23]
  109798649: ubiquitin-conjugating enzyme E2 7 [K10575; EC 2.3.2.23]
  109805733: ubiquitin-conjugating enzyme E2 7 [K10575; EC 2.3.2.23]
  109810890: ERAD-associated E3 ubiquitin-protein ligase HRD1B isoform X2 [K10601; EC 2.3.2.27]
  109788379: E3 ubiquitin-protein ligase RNF185 [K10666; EC 2.3.2.27]
  109790702: E3 ubiquitin-protein ligase RMA1H1 [K10666; EC 2.3.2.27]
  109797827: uncharacterized protein LOC109797827 [K10666; EC 2.3.2.27]
  109800820: LOW QUALITY PROTEIN: E3 ubiquitin-protein ligase RNF185 [K10666; EC 2.3.2.27]
  109802817: E3 ubiquitin-protein ligase RMA1H1 [K10666; EC 2.3.2.27]
  109803139: E3 ubiquitin-protein ligase RMA1H1 [K10666; EC 2.3.2.27]
  109810417: E3 ubiquitin-protein ligase RMA1H1 [K10666; EC 2.3.2.27]
  RMA3 (109813784): E3 ubiquitin-protein ligase RMA3 [K10666; EC 2.3.2.27]
  EBS5 (109799676): ERAD-associated E3 ubiquitin-protein ligase component HRD3A [K14026]
  RIN2 (109805843): E3 ubiquitin protein ligase RIN2 [K10636; EC 2.3.2.36]
  CHIP (109791272): E3 ubiquitin-protein ligase CHIP [K09561; EC 2.3.2.27]
  UBC10 (109789573): ubiquitin-conjugating enzyme E2 10 [K06689; EC 2.3.2.23]
  109796155: ubiquitin-conjugating enzyme E2-17 kDa [K06689; EC 2.3.2.23]
  109798810: ubiquitin-conjugating enzyme E2 28 [K06689; EC 2.3.2.23]
  109800111: ubiquitin-conjugating enzyme E2 10 [K06689; EC 2.3.2.23]
  109805858: ubiquitin-conjugating enzyme E2-17 kDa [K06689; EC 2.3.2.23]
  109807093: ubiquitin-conjugating enzyme E2-17 kDa [K06689; EC 2.3.2.23]
  109808095: ubiquitin-conjugating enzyme E2-17 kDa [K06689; EC 2.3.2.23]
  109808270: ubiquitin-conjugating enzyme E2 28 [K06689; EC 2.3.2.23]
  109790424: RING-box protein 1a [K03868; EC 2.3.2.32]
  109806089: RING-box protein 1a [K03868; EC 2.3.2.32]
  109807764: cullin-1 isoform X1 [K03347]
  109812899: cullin-1 [K03347]
  109787896: uncharacterized protein LOC109787896 [K03094]
  109787902: SKP1-like protein 14 [K03094]
  109787903: SKP1-like protein 14 [K03094]
  109794994: SKP1-like protein 1A [K03094]
  109795669: SKP1-like protein 1A [K03094]
  109795796: SKP1-like protein 1B [K03094]
  109800888: SKP1-like protein 1A [K03094]

## Compounds on the reference map, across all species
Calcium cation; (Glc)3 (GlcNAc)2 (Man)9 (Asn)1; (Glc)1 (GlcNAc)2 (Man)9 (Asn)1; (GlcNAc)2 (Man)9 (Asn)1; (GlcNAc)2 (Man)5 (Asn)1; (GlcNAc)2 (Man)8 (Asn)1

## Related pathways
  N-Glycan biosynthesis; Proteasome; Protein export
